Purine Metabolism (SMP0087332, PW088351)

Organism: Rattus norvegicus
Category: Metabolite Pathway / Metabolic

Reactions
1. Adenosine triphosphate + Guanosine diphosphate <=> Adenosine diphosphate + Guanosine triphosphate; catalyst: Nucleoside diphosphate kinase 6 (Nme6); EC 2.7.4.6; in Cytoplasm
2. Guanosine triphosphate + Water => Guanosine diphosphate + Phosphate; catalyst: Ectonucleoside triphosphate diphosphohydrolase 8 (Entpd8); EC 3.6.1.5; in Cell Membrane
3. Adenosine monophosphate + Adenosine triphosphate => 2 Adenosine diphosphate; catalyst: Adenylate kinase isoenzyme 1 (Ak1); in Cytoplasm
4. Water + Diguanosine tetraphosphate => Guanosine monophosphate + Guanosine triphosphate; catalyst: Bis(5'-nucleosyl)-tetraphosphatase [asymmetrical] (Nudt2); EC 3.6.1.17; in Cytoplasm
5. Guanosine monophosphate + Adenosine triphosphate <=> Adenosine diphosphate + Guanosine diphosphate; catalyst: Guanylate kinase 1, isoform CRA_b (Guk1); EC 2.7.4.8; in Cytoplasm
6. Guanosine monophosphate + Pyrophosphate <=> Phosphoribosyl pyrophosphate + Guanine; catalyst: Adenine phosphoribosyltransferase (Aprt), Hypoxanthine-guanine phosphoribosyltransferase (Hprt1); EC 2.4.2.7; in Cytoplasm
7. Water + Guanine => Ammonia + Xanthine; catalyst: Guanine deaminase (Gda); EC 3.5.4.3; in Cytoplasm
8. Xanthine + Water + NAD => NADH + Uric acid; catalyst: Xanthine dehydrogenase/oxidase (Xdh); in Peroxisome
9. Guanosine monophosphate + Water => Guanosine + Phosphoric acid; catalyst: Cytosolic purine 5'-nucleotidase (Nt5dc2); EC 3.1.3.5; in Cytoplasm
10. Guanosine + Phosphate <=> Ribose 1-phosphate + Guanine; catalyst: Purine nucleoside phosphorylase (Pnp); EC 2.4.2.1; in Cytoplasm
11. Water + Guanosine diphosphate => Phosphate + Guanosine monophosphate; catalyst: Ectonucleoside triphosphate diphosphohydrolase 5 (Entpd5); in Endoplasmic Reticulum Membrane
12. Adenosine diphosphate ribose + Water => Adenosine monophosphate + D-Ribose 5-phosphate; catalyst: ADP-sugar pyrophosphatase (Nudt5); in Cytoplasm
13. Adenosine triphosphate + D-Ribose 5-phosphate <=> Adenosine monophosphate + Phosphoribosyl pyrophosphate; catalyst: Ribose-phosphate pyrophosphokinase 3 (Prps1); EC 2.7.6.1; in Cytoplasm
14. Glycine + 5-Phosphoribosylamine + Adenosine triphosphate => Adenosine diphosphate + Phosphate + Glycineamideribotide; catalyst: Trifunctional purine biosynthetic protein adenosine-3 (Gart); in Cytoplasm
15. 10-Formyltetrahydrofolate + Glycineamideribotide => 5'-Phosphoribosyl-N-formylglycinamide + Tetrahydrofolic acid; catalyst: Trifunctional purine biosynthetic protein adenosine-3 (Gart); in Cytoplasm
16. 5-amino-1-(5-phospho-D-ribosyl)imidazole-4-carboxylate <=> 5-Aminoimidazole ribonucleotide + Carbon dioxide; catalyst: Multifunctional protein ADE2 (Paics); in Cytoplasm
17. L-Aspartic acid + 5-amino-1-(5-phospho-D-ribosyl)imidazole-4-carboxylate + Adenosine triphosphate <=> SAICAR + Adenosine diphosphate + Phosphoric acid; catalyst: Multifunctional protein ADE2 (Paics); in Cytoplasm
18. SAICAR <=> Fumaric acid + AICAR; catalyst: Adenylosuccinate lyase (Adsl); EC 4.3.2.2; in Cytoplasm
19. AICAR + 10-Formyltetrahydrofolate <=> Tetrahydrofolic acid + Phosphoribosyl formamidocarboxamide; catalyst: Bifunctional purine biosynthesis protein PURH (Atic); in Cytoplasm
20. AICAR + Pyrophosphate <=> 5-Aminoimidazole-4-carboxamide + Phosphoribosyl pyrophosphate; catalyst: Adenine phosphoribosyltransferase (Aprt); EC 2.4.2.7; in Cytoplasm
21. Water + Guanosine triphosphate => Guanosine monophosphate + Pyrophosphate; catalyst: Inosine triphosphate pyrophosphatase (Itpa); EC 3.6.1.19; in Cytoplasm
22. Adenosine monophosphate + Water <=> Inosinic acid + Ammonia; catalyst: AMP deaminase 1 (Ampd1); EC 3.5.4.6; in Cytoplasm
23. Inosinic acid + Water <=> Phosphoribosyl formamidocarboxamide; catalyst: Bifunctional purine biosynthesis protein PURH (Atic); in Cytoplasm
24. Inosinic acid + Water + NAD => NADH + Xanthylic acid; catalyst: Inosine-5'-monophosphate dehydrogenase 1 (Impdh1); EC 1.1.1.205; in Cytoplasm
25. Adenosine triphosphate + Ammonia + Xanthylic acid => Adenosine monophosphate + Guanosine monophosphate + Pyrophosphate; catalyst: GMP synthase [glutamine-hydrolyzing] (Gmps); EC 6.3.5.2; in Cytoplasm
26. Water + Xanthylic acid => Xanthosine + Phosphate; catalyst: Cytosolic purine 5'-nucleotidase (Nt5dc2); EC 3.1.3.5; in Cytoplasm
27. Xanthosine + Phosphate <=> Ribose 1-phosphate + Xanthine; catalyst: Purine nucleoside phosphorylase (Pnp); EC 2.4.2.1; in Cytoplasm
28. Xanthylic acid + Pyrophosphate <=> Phosphoribosyl pyrophosphate + Xanthine; catalyst: Hypoxanthine-guanine phosphoribosyltransferase (Hprt1); EC 2.4.2.8; in Cytoplasm
29. Inosinic acid + Ammonia + NADP <=> Guanosine monophosphate + NADPH; catalyst: GMP reductase 1 (Gmpr); EC 1.7.1.7; in Cytoplasm
30. Inosinic acid + Water => Inosine + Phosphate; catalyst: Cytosolic purine 5'-nucleotidase (Nt5dc2); EC 3.1.3.5; in Cytoplasm
31. Inosine + Phosphate <=> Ribose 1-phosphate + Hypoxanthine; catalyst: Purine nucleoside phosphorylase (Pnp); EC 2.4.2.1; in Cytoplasm
32. Hypoxanthine + Oxygen + Water => Xanthine + Hydrogen peroxide; catalyst: Xanthine dehydrogenase/oxidase (Xdh); in Peroxisome
33. Inosinic acid + Pyrophosphate <=> Hypoxanthine + Phosphoribosyl pyrophosphate; catalyst: Hypoxanthine-guanine phosphoribosyltransferase (Hprt1); EC 2.4.2.8; in Cytoplasm
34. L-Aspartic acid + Inosinic acid + Guanosine triphosphate <=> Adenylsuccinic acid + Phosphate + Guanosine diphosphate; catalyst: Adenylosuccinate synthetase isozyme 2 (Adss2); EC 6.3.4.4; in Cytoplasm
35. Adenylsuccinic acid <=> Fumaric acid + Adenosine monophosphate; catalyst: Adenylosuccinate lyase (Adsl); EC 4.3.2.2; in Cytoplasm
36. Water + Adenosine => Inosine + Ammonia; catalyst: Adenosine deaminase (Ada); EC 3.5.4.4; in Cytoplasm
37. Adenosine + Phosphate <=> Ribose 1-phosphate + Adenine; catalyst: Purine nucleoside phosphorylase (Pnp); EC 2.4.2.1; in Cytoplasm
38. Adenosine monophosphate + Pyrophosphate <=> Phosphoribosyl pyrophosphate + Adenine; catalyst: Adenine phosphoribosyltransferase (Aprt); EC 2.4.2.7; in Cytoplasm
39. Water + Adenosine diphosphate <=> Adenosine monophosphate + Phosphoric acid; catalyst: Ectonucleoside triphosphate diphosphohydrolase 5 (Entpd5); in Endoplasmic Reticulum Membrane
40. Adenosine triphosphate + Water => Adenosine diphosphate + Phosphoric acid; catalyst: ATPase family AAA domain-containing protein 1 (Atad1); EC 3.6.1.3; in Peroxisome
41. Adenosine triphosphate => cAMP + Pyrophosphate; in Cytoplasm
42. Water + cAMP => Adenosine monophosphate; catalyst: cAMP-specific 3',5'-cyclic phosphodiesterase 4D (Pde4d); EC 3.1.4.53; in Cytoplasm
43. Deoxyadenosine monophosphate + Adenosine triphosphate <=> Adenosine diphosphate + dADP; catalyst: Adenylate kinase isoenzyme 1 (Ak1); in Cytoplasm
44. Adenosine triphosphate + dADP <=> Deoxyadenosine triphosphate + Adenosine diphosphate; catalyst: Nucleoside diphosphate kinase 6 (Nme6); EC 2.7.4.6; in Cytoplasm
45. dADP + Thioredoxin (Txn1) + Water <=> Adenosine diphosphate + Thioredoxin (Txn1); catalyst: Ribonucleoside-diphosphate reductase 1 (Rrm1, Rrm2); EC 1.17.4.1; in Cytosol
46. dADP + Phosphate => Deoxyadenosine triphosphate + Water; catalyst: Ectonucleoside triphosphate diphosphohydrolase 5 (Entpd5); in Endoplasmic Reticulum
47. Deoxyadenosine monophosphate + Water <=> Deoxyadenosine + Phosphoric acid; catalyst: Cytosolic purine 5'-nucleotidase (Nt5dc2); EC 3.1.3.5; in Cytoplasm
48. Deoxyadenosine + Phosphate <=> Deoxyribose 1-phosphate + Adenine; catalyst: Purine nucleoside phosphorylase (Pnp); EC 2.4.2.1; in Cytoplasm
49. Deoxyadenosine + Water <=> Deoxyinosine + Ammonia; catalyst: Adenosine deaminase (Ada); EC 3.5.4.4; in Cytoplasm
50. Deoxyinosine + Phosphate <=> Deoxyribose 1-phosphate + Hypoxanthine; catalyst: Purine nucleoside phosphorylase (Pnp); EC 2.4.2.1; in Cytoplasm
51. Guanosine triphosphate => Guanosine 2',3'-cyclic phosphate + Pyrophosphate; catalyst: Guanylate cyclase (Gucy1b1, Gucy1a2); EC 4.6.1.2; in Cytoplasm
52. Water + Guanosine 2',3'-cyclic phosphate => Guanosine monophosphate; catalyst: cAMP and cAMP-inhibited cGMP 3',5'-cyclic phosphodiesterase 10A (Pde10a); in Cytoplasm
53. dGDP + Thioredoxin (Txn1) + Water <=> Guanosine diphosphate + Thioredoxin (Txn1); catalyst: Ribonucleoside-diphosphate reductase 1 (Rrm1, Rrm2); EC 1.17.4.1; in Cytosol
54. Water + Adenosine triphosphate + 5'-Phosphoribosyl-N-formylglycinamide + L-Glutamine => L-Glutamic acid + Adenosine diphosphate + Phosphoric acid + Phosphoribosylformylglycineamidine; catalyst: Phosphoribosylformylglycinamidine synthase; EC 6.3.5.3; in Cytoplasm
55. 5-Phosphoribosylamine + L-Glutamic acid + Pyrophosphate <=> Water + Phosphoribosyl pyrophosphate + L-Glutamine; catalyst: Amidophosphoribosyltransferase (Ppat); EC 2.4.2.14; in Cytoplasm
56. Adenosine triphosphate + Phosphoribosylformylglycineamidine => Phosphate + Adenosine diphosphate + 5-Aminoimidazole ribonucleotide; catalyst: Trifunctional purine biosynthetic protein adenosine-3 (Gart); in Cytosol
57. Adenosine triphosphate + dGDP => dGTP + Adenosine diphosphate; catalyst: Nucleoside diphosphate kinase 6 (Nme6); EC 2.7.4.6; in Cytoplasm
58. 2'-Deoxyguanosine 5'-monophosphate + Adenosine triphosphate <=> Adenosine diphosphate + dGDP; catalyst: Guanylate kinase 1, isoform CRA_b (Guk1); EC 2.7.4.8; in Cytoplasm
59. 2'-Deoxyguanosine 5'-monophosphate + Water <=> Deoxyguanosine + Phosphate; catalyst: Cytosolic purine 5'-nucleotidase (Nt5dc2); EC 3.1.3.5; in Cytoplasm
60. Adenosine triphosphate + Deoxyguanosine <=> Adenosine diphosphate + 2'-Deoxyguanosine 5'-monophosphate; catalyst: Deoxyguanosine kinase (Dck); EC 2.7.1.113; in Mitochondrion
61. Deoxyguanosine + Phosphate <=> Deoxyribose 1-phosphate + Guanine; catalyst: Purine nucleoside phosphorylase (Pnp); EC 2.4.2.1; in Cytoplasm
62. IDP + Water => Inosinic acid + Phosphate; catalyst: Ectonucleoside triphosphate diphosphohydrolase 8 (Entpd8); EC 3.6.1.5; in Cytoplasm
63. Water + Inosine triphosphate => Inosinic acid + Pyrophosphate; catalyst: Inosine triphosphate pyrophosphatase (Itpa); EC 3.6.1.19; in Cytoplasm
64. IDP + Adenosine triphosphate <=> Inosine triphosphate + Adenosine diphosphate; catalyst: Nucleoside diphosphate kinase 6 (Nme6); EC 2.7.4.6; in Cytoplasm
65. Water + Inosine triphosphate => IDP + Phosphate; catalyst: Ectonucleoside triphosphate diphosphohydrolase 8 (Entpd8); EC 3.6.1.5; in Cytoplasm

Linked pathways
Pentose Phosphate Pathway (SMP0000031) via Phosphoribosyl pyrophosphate

Proteins
Ectonucleoside triphosphate diphosphohydrolase 8 (Entpd8, Q5DRK1); Guanylate kinase 1, isoform CRA_b (Guk1, Q71RR7); 5'-nucleotidase domain-containing protein 2 (Nt5dc2, Q5M7U9); Deoxycytidine kinase (Dck, P48769); Adenine phosphoribosyltransferase (Aprt, P36972); Purine nucleoside phosphorylase (Pnp, A6KEC5); Hypoxanthine-guanine phosphoribosyltransferase (Hprt1, Q62926); Guanine deaminase (Gda, Q9WTT6); ADP-sugar pyrophosphatase (Nudt5, Q6AY63); Bis(5'-nucleosyl)-tetraphosphatase [asymmetrical] (Nudt2, Q6PEC0); Ectonucleoside triphosphate diphosphohydrolase 5 (Entpd5, Q6P6S9); Nucleoside diphosphate kinase 6 (Nme6, O88426); GMP synthase [glutamine-hydrolyzing] (Gmps, Q4V7C6); Amidophosphoribosyltransferase (Ppat, P35433); Thioredoxin (Txn1, P11232); Ribonucleoside-diphosphate reductase (Rrm1, Q5U2Q5); Ribonucleoside-diphosphate reductase subunit M2 (Rrm2, Q4KLN6); Adenylosuccinate synthetase isozyme 2 (Adss2, D4AEP0); AMP deaminase 1 (Ampd1, Q6LDJ4); ATPase family AAA domain-containing protein 1 (Atad1, B3STU2); Adenosine deaminase (Ada, Q920P6); Adenylate kinase isoenzyme 1 (Ak1, Q9JJN3); cAMP-specific 3',5'-cyclic phosphodiesterase 4D (Pde4d, Q8CG06); Xanthine dehydrogenase/oxidase (Xdh, Q63157); Guanylate cyclase soluble subunit alpha-2 (Gucy1a2, Q54A43); Guanylate cyclase soluble subunit beta-1 (Gucy1b1, Q8CH88); cAMP and cAMP-inhibited cGMP 3',5'-cyclic phosphodiesterase 10A (Pde10a, Q9QYJ5); Ribose-phosphate pyrophosphokinase 1 (Prps1, Q5M8A4); Phosphoribosylformylglycinamidine synthase; Multifunctional protein ADE2 (Paics, P51583); Trifunctional purine biosynthetic protein adenosine-3 (Gart, G3V918); Inosine triphosphate pyrophosphatase (Itpa, D3ZW55); Bifunctional purine biosynthesis protein PURH (Atic, Q6IN16); GMP reductase 1 (Gmpr, Q9Z244); Inosine-5'-monophosphate dehydrogenase 1 (Impdh1, D3ZLZ7); Adenylosuccinate lyase (Adsl, D3ZW08)

Metabolites
10-Formyltetrahydrofolate; 2'-Deoxyguanosine 5'-monophosphate; 5'-Phosphoribosyl-N-formylglycinamide; 5-Aminoimidazole ribonucleotide; 5-Aminoimidazole-4-carboxamide; 5-Phosphoribosylamine; 5-amino-1-(5-phospho-D-ribosyl)imidazole-4-carboxylate; AICAR; Adenine; Adenosine; Adenosine diphosphate; Adenosine diphosphate ribose; Adenosine monophosphate; Adenosine triphosphate; Adenylsuccinic acid; Ammonia; Carbon dioxide; D-Ribose 5-phosphate; Deoxyadenosine; Deoxyadenosine monophosphate; Deoxyadenosine triphosphate; Deoxyguanosine; Deoxyinosine; Deoxyribose 1-phosphate; Diguanosine tetraphosphate; Fumaric acid; Glycine; Glycineamideribotide; Guanine; Guanosine; Guanosine 2',3'-cyclic phosphate; Guanosine diphosphate; Guanosine monophosphate; Guanosine triphosphate; Hydrogen peroxide; Hypoxanthine; IDP; Inosine; Inosine triphosphate; Inosinic acid; L-Aspartic acid; L-Glutamic acid; L-Glutamine; NAD; NADH; NADP; NADPH; Oxygen; Phosphate; Phosphoribosyl formamidocarboxamide; Phosphoribosyl pyrophosphate; Phosphoribosylformylglycineamidine; Phosphoric acid; Pyrophosphate; Ribose 1-phosphate; SAICAR; Tetrahydrofolic acid; Uric acid; Water; Xanthine; Xanthosine; Xanthylic acid; cAMP; dADP; dGDP; dGTP

Summary
Purine is a water soluble, organic compound. Purines, including purines that have been substituted, are the most widely distributed kind of nitrogen-containing heterocycle in nature. The two most important purines are adenine and guanine. Other notable examples are hypoxanthine, xanthine, theobromine, caffeine, uric acid and isoguanine. This pathway depicts a number of processes including purine nucleotide biosynthesis, purine degradation and purine salvage. The main organ where purine nucleotides are created is the liver. This process starts as 5-phospho-α-ribosyl-1-pyrophosphate, or PRPP, and creates inosine 5’-monophosphate, or IMP. Following a series of reactions, PRPP uses compounds such as tetrahydrofolate derivatives, glycine and ATP, and IMP is produced as a result. Glutamine PRPP amidotransferase catalyzes PRPP into 5-phosphoribosylamine, or PRA. 5-phosphoribosylamine is converted to glycinamide ribotide (GAR) then to formyglycinamide ribotide (FGAR). This set of reactions is catalyzed by a trifunctional enzyme containing GAR synthetase, GAR transformylase and AIR synthetase. FGAR is converted to formylglycinamidine-ribonucleotide (FGAM) by formylglycinamide synthase. FGAM is then converted by aminoimidzaole ribotide synthase to 5-aminoimidazole ribotide (AIR) then carboxylated by aminoimidazole ribotide carboxylase to carboxyaminoimidazole ribotide (CAIR). CAIR is then converted tosuccinylaminoimidazole carboxamide ribotide (SAICAR) by succinylaminoimidazole carboxamide ribotide synthase followed by conversion to AICAR (via adenylsuccinate lyase) then to FAICAR (via aminoimidazole carboxamide ribotide transformylase). FAICAR is finally converted to inosine monophosphate (IMP) by IMP cyclohydrolase. Because of the complexity of this synthetic process, the purine ring is actually composed of atoms derived from many different molecules. The N1 atom arises from the amine group of Asp, the C2 and C8 atoms originate from formate, the N3 and N9 atoms come from the amide group of Gln, the C4, C5 and N7 atoms come from Gly and the C6 atom comes from CO2. IMP creates a fork in the road for the creation of purine, as it can either become GMP or AMP. AMP is generated from IMP via adenylsuccinate synthetase (which adds aspartate) and adenylsuccinate lyase. GMP is generated via the action of IMP dehydrogenase and GMP synthase. Purine nucleotides being catabolized creates uric acid. Beginning from AMP, the enzymes AMP deaminase and nucleotidase work in concert to generate inosine. Alternately, AMP may be dephosphorylate by nucleotidase and then adenosine deaminase (ADA) converts the free adenosine to inosine. The enzyme purine nucleotide phosphorylase (PNP) converts inosine to hypoxanthine, while xanthine oxidase converts hypoxanthine to xanthine and finally to uric acid. GMP and XMP can also be converted to uric acid via the action of nucleotidase, PNP, guanine deaminase and xanthine oxidase. Nucleotide creation stemming from the purine bases and purine nucleosides happens in steps that are called the “salvage pathways”. The free purine bases phosphoribosylated and reconverted to their respective nucleotides.

References
PMID 15489334, PMID 10453732, PMID 17095758, PMID 15632090, PMID 15326124, PMID 7821805, PMID 22673903, PMID 8112572, PMID 19343716, PMID 1783384